L-phenylalanine biosynthesis in Paludibacterium purpuratum

Class: Amino-acid biosynthesis. Proteins placed by automatic annotation (unreviewed entries).

Sub-pathway: phenylpyruvate from prephenate
Step 1 of 1: prephenate dehydratase (EC 4.2.1.51); chorismate mutase (EC 5.4.99.5). Genes: DFP86_11861 (A0A4R7AY67)
  prephenate + H(+) = 3-phenylpyruvate + CO2 + H2O [RHEA:21648]
  chorismate = prephenate [RHEA:13897]
